Organism: Oryza officinalis

Inferred computationally, by protein orthology, from the curated rice pathway; names of forms and residue numbers follow that pathway's proteins.

Steps (the source gives no order; links and order are inferred where one step's product is used by another):

Step 1. Expression of Ghd7 under long day photoperiod
Outputs: OfLcomp9521_c0_seq2
Compartment: nucleoplasm
Positive regulators: Hd1:Ghd7
Inhibitors (-): Ehd3:Trx1
Where:
  Ehd3:Trx1 = complex of Homologues of Ehd3, Ghost homologue of Trx1
  Homologues of Ehd3 = any of OfLcomp27093_c0_seq1, OfLcomp35341_c0_seq1
  Hd1:Ghd7 = complex of OfLcomp9521_c0_seq2, Homologues of Hd1
  Homologues of Hd1 = any of OfLcomp936_c0_seq1, OfLcomp9153_c0_seq1, OfLcomp1597_c0_seq1, OfLcomp9153_c0_seq2, OfLcomp936_c0_seq3, OfLcomp67331_c0_seq2, OfLcomp936_c0_seq2, OfLcomp9521_c0_seq1
Followed by: step 2

Step 2. Expression of RFT1 under long day photoperiod
Outputs: Homologues of Hd3a
Compartment: nucleoplasm
Inhibitors (-): OfLcomp9521_c0_seq2
Where:
  Homologues of Hd3a = any of OfLcomp11947_c0_seq2, OfLcomp63557_c0_seq1, OfLcomp121889_c0_seq1, OfLcomp17513_c0_seq9
Followed by: step 4

Step 3. Expression of Hd3a under long day photoperiod
Outputs: Homologues of Hd3a
Compartment: nucleoplasm
Inhibitors (-): Homologues of CK2 alpha
Where:
  Homologues of CK2 alpha = any of OfLcomp2126_c0_seq1, OfLcomp11815_c0_seq1, OfLcomp51378_c0_seq1, OfLcomp51378_c0_seq2, OfLcomp2126_c0_seq2
Followed by: step 4

Step 4. Expression of MADS15 under long day photoperiod
Outputs: Homologues of MADS15
Compartment: nucleoplasm
Positive regulators: Homologues of Hd3a
Where:
  Homologues of MADS15 = any of OfLcomp1009_c0_seq12, OfLcomp786983_c0_seq1, OfLcomp7542_c0_seq4, OfLcomp1009_c0_seq10, OfLcomp1009_c0_seq9, OfLcomp1312_c0_seq1

Step 5. Expression of PhyB under long day photoperiod
Outputs: OfLcomp9899_c0_seq1
Compartment: nucleoplasm
Positive regulators: Long day Photoperiod
Followed by: step 6

Step 6. Expression of Hd1 under long day photoperiod
Outputs: Homologues of Hd1
Compartment: nucleoplasm
Positive regulators: Homologues of Phosphorylated PRR37
Inhibitors (-): OfLcomp9899_c0_seq1 | HDR1:OSK4 | Hd1:Ghd7
Where:
  HDR1:OSK4 = complex of Homologues of HDR1, Homologues of OSK4
  Homologues of HDR1 = any of OfLcomp3330_c0_seq1, OfLcomp3330_c0_seq2
  Homologues of OSK4 = any of OfLcomp3952_c0_seq1, OfLcomp2841_c0_seq1, OfLcomp201556_c0_seq1
  Homologues of Phosphorylated PRR37 = any of phospho-OfLcomp75074_c0_seq1, phospho-OfLcomp457_c0_seq39, phospho-OfLcomp457_c0_seq3, phospho-OfLcomp457_c0_seq11, phospho-OfLcomp457_c0_seq9, phospho-OfLcomp457_c0_seq10, phospho-OfLcomp457_c0_seq27, phospho-OfLcomp457_c0_seq32, phospho-OfLcomp457_c0_seq34, phospho-OfLcomp457_c0_seq31, phospho-OfLcomp457_c0_seq40, phospho-OfLcomp457_c0_seq26, phospho-OfLcomp457_c0_seq30, phospho-OfLcomp457_c0_seq23, phospho-OfLcomp457_c0_seq1, phospho-OfLcomp457_c0_seq21, phospho-OfLcomp457_c0_seq35, phospho-OfLcomp457_c0_seq16, phospho-OfLcomp457_c0_seq7, phospho-OfLcomp457_c0_seq8, phospho-OfLcomp457_c0_seq18, phospho-OfLcomp457_c0_seq38, phospho-OfLcomp457_c0_seq29, phospho-OfLcomp457_c0_seq36, phospho-OfLcomp457_c0_seq4, phospho-OfLcomp457_c0_seq5, phospho-OfLcomp457_c0_seq15, phospho-OfLcomp457_c0_seq28, phospho-OfLcomp457_c0_seq12, phospho-OfLcomp457_c0_seq17, phospho-OfLcomp457_c0_seq33, phospho-OfLcomp457_c0_seq6, phospho-OfLcomp457_c0_seq13, phospho-OfLcomp457_c0_seq19, phospho-OfLcomp457_c0_seq25, phospho-OfLcomp457_c0_seq14, phospho-OfLcomp457_c0_seq24, phospho-OfLcomp457_c0_seq22, phospho-OfLcomp457_c0_seq20, phospho-OfLcomp457_c0_seq37, phospho-OfLcomp457_c0_seq2
  phospho-OfLcomp75074_c0_seq1: with phosphorylated residue
  phospho-OfLcomp457_c0_seq39: with phosphorylated residue
  phospho-OfLcomp457_c0_seq3: with phosphorylated residue
  phospho-OfLcomp457_c0_seq11: with phosphorylated residue
  phospho-OfLcomp457_c0_seq9: with phosphorylated residue
  phospho-OfLcomp457_c0_seq10: with phosphorylated residue
  phospho-OfLcomp457_c0_seq27: with phosphorylated residue
  phospho-OfLcomp457_c0_seq32: with phosphorylated residue
  phospho-OfLcomp457_c0_seq34: with phosphorylated residue
  phospho-OfLcomp457_c0_seq31: with phosphorylated residue
  phospho-OfLcomp457_c0_seq40: with phosphorylated residue
  phospho-OfLcomp457_c0_seq26: with phosphorylated residue
  phospho-OfLcomp457_c0_seq30: with phosphorylated residue
  phospho-OfLcomp457_c0_seq23: with phosphorylated residue
  phospho-OfLcomp457_c0_seq1: with phosphorylated residue
  phospho-OfLcomp457_c0_seq21: with phosphorylated residue
  phospho-OfLcomp457_c0_seq35: with phosphorylated residue
  phospho-OfLcomp457_c0_seq16: with phosphorylated residue
  phospho-OfLcomp457_c0_seq7: with phosphorylated residue
  phospho-OfLcomp457_c0_seq8: with phosphorylated residue
  phospho-OfLcomp457_c0_seq18: with phosphorylated residue
  phospho-OfLcomp457_c0_seq38: with phosphorylated residue
  phospho-OfLcomp457_c0_seq29: with phosphorylated residue
  phospho-OfLcomp457_c0_seq36: with phosphorylated residue
  phospho-OfLcomp457_c0_seq4: with phosphorylated residue
  phospho-OfLcomp457_c0_seq5: with phosphorylated residue
  phospho-OfLcomp457_c0_seq15: with phosphorylated residue
  phospho-OfLcomp457_c0_seq28: with phosphorylated residue
  phospho-OfLcomp457_c0_seq12: with phosphorylated residue
  phospho-OfLcomp457_c0_seq17: with phosphorylated residue
  phospho-OfLcomp457_c0_seq33: with phosphorylated residue
  phospho-OfLcomp457_c0_seq6: with phosphorylated residue
  phospho-OfLcomp457_c0_seq13: with phosphorylated residue
  phospho-OfLcomp457_c0_seq19: with phosphorylated residue
  phospho-OfLcomp457_c0_seq25: with phosphorylated residue
  phospho-OfLcomp457_c0_seq14: with phosphorylated residue
  phospho-OfLcomp457_c0_seq24: with phosphorylated residue
  phospho-OfLcomp457_c0_seq22: with phosphorylated residue
  phospho-OfLcomp457_c0_seq20: with phosphorylated residue
  phospho-OfLcomp457_c0_seq37: with phosphorylated residue
  phospho-OfLcomp457_c0_seq2: with phosphorylated residue

Step 7. Expression of MADS50 under long day photoperoid
Outputs: Homologues of MADS50
Compartment: nucleoplasm
Where:
  Homologues of MADS50 = any of OfLcomp1009_c0_seq6, OfLcomp6576_c0_seq4, OfLcomp1009_c0_seq2, OfLcomp105624_c0_seq1, OfLcomp8371_c0_seq2, OfLcomp1009_c0_seq7, OfLcomp1009_c0_seq5, OfLcomp1009_c0_seq8, OfLcomp6576_c0_seq5, OfLcomp1009_c0_seq1, OfLcomp8371_c0_seq1, OfLcomp1009_c0_seq3, OfLcomp25955_c0_seq1, OfLcomp1009_c0_seq4, OfLcomp25955_c0_seq2
Followed by: step 8

Step 8. Expression of Ehd1 under long day photoperiod
Outputs: Homologues of Ehd1
Compartment: nucleoplasm
Positive regulators: Homologues of Ehd3
Inhibitors (-): Homologues of Ghd8 | Homologues of MADS50 | phospho-OfLcomp9521_c0_seq2 | OsHAPL1:DTH8:Hd1 | Homologues of Phosphorylated PRR37
Where:
  Homologues of Ehd1 = any of OfLcomp15681_c0_seq3, OfLcomp9420_c0_seq4, OfLcomp9420_c0_seq2, OfLcomp193313_c0_seq1, OfLcomp9420_c0_seq1, OfLcomp9420_c0_seq3, OfLcomp5075_c0_seq1, OfLcomp15681_c0_seq4, OfLcomp5075_c0_seq2
  Homologues of Ghd8 = any of OfLcomp1965_c0_seq2, OfLcomp55986_c0_seq1, OfLcomp1965_c0_seq1
  phospho-OfLcomp9521_c0_seq2: with phosphorylated residue
  OsHAPL1:DTH8:Hd1 = complex of Homologues of Ghd8, Homologues of Hd1, Ghost homologue of OsDrAp2

Step 9. Expression of MADS14 under long day photoperiod
Outputs: Homologues of MADS15
Compartment: nucleoplasm

Step 10. Expression of GI
Outputs: Homologues of OsGI
Compartment: nucleoplasm
Where:
  Homologues of OsGI = any of OfLcomp359_c0_seq2, OfLcomp359_c0_seq3, OfLcomp359_c0_seq1, OfLcomp359_c0_seq4
Follows, from another pathway: Circadian rhythm

Genes (104): OfLcomp1009_c0_seq1, OfLcomp1009_c0_seq10, OfLcomp1009_c0_seq12, OfLcomp1009_c0_seq2, OfLcomp1009_c0_seq3, OfLcomp1009_c0_seq4, OfLcomp1009_c0_seq5, OfLcomp1009_c0_seq6, OfLcomp1009_c0_seq7, OfLcomp1009_c0_seq8, OfLcomp1009_c0_seq9, OfLcomp105624_c0_seq1, OfLcomp11815_c0_seq1, OfLcomp11947_c0_seq2, OfLcomp121889_c0_seq1, OfLcomp1312_c0_seq1, OfLcomp15681_c0_seq3, OfLcomp15681_c0_seq4, OfLcomp1597_c0_seq1, OfLcomp17513_c0_seq9, OfLcomp193313_c0_seq1, OfLcomp1965_c0_seq1, OfLcomp1965_c0_seq2, OfLcomp201556_c0_seq1, OfLcomp2126_c0_seq1, OfLcomp2126_c0_seq2, OfLcomp25955_c0_seq1, OfLcomp25955_c0_seq2, OfLcomp27093_c0_seq1, OfLcomp2841_c0_seq1, OfLcomp3330_c0_seq1, OfLcomp3330_c0_seq2, OfLcomp35341_c0_seq1, OfLcomp359_c0_seq1, OfLcomp359_c0_seq2, OfLcomp359_c0_seq3, OfLcomp359_c0_seq4, OfLcomp3952_c0_seq1, OfLcomp457_c0_seq1, OfLcomp457_c0_seq10, OfLcomp457_c0_seq11, OfLcomp457_c0_seq12, OfLcomp457_c0_seq13, OfLcomp457_c0_seq14, OfLcomp457_c0_seq15, OfLcomp457_c0_seq16, OfLcomp457_c0_seq17, OfLcomp457_c0_seq18, OfLcomp457_c0_seq19, OfLcomp457_c0_seq2, OfLcomp457_c0_seq20, OfLcomp457_c0_seq21, OfLcomp457_c0_seq22, OfLcomp457_c0_seq23, OfLcomp457_c0_seq24, OfLcomp457_c0_seq25, OfLcomp457_c0_seq26, OfLcomp457_c0_seq27, OfLcomp457_c0_seq28, OfLcomp457_c0_seq29, OfLcomp457_c0_seq3, OfLcomp457_c0_seq30, OfLcomp457_c0_seq31, OfLcomp457_c0_seq32, OfLcomp457_c0_seq33, OfLcomp457_c0_seq34, OfLcomp457_c0_seq35, OfLcomp457_c0_seq36, OfLcomp457_c0_seq37, OfLcomp457_c0_seq38, OfLcomp457_c0_seq39, OfLcomp457_c0_seq4, OfLcomp457_c0_seq40, OfLcomp457_c0_seq5, OfLcomp457_c0_seq6, OfLcomp457_c0_seq7, OfLcomp457_c0_seq8, OfLcomp457_c0_seq9, OfLcomp5075_c0_seq1, OfLcomp5075_c0_seq2, OfLcomp51378_c0_seq1, OfLcomp51378_c0_seq2, OfLcomp55986_c0_seq1, OfLcomp63557_c0_seq1, OfLcomp6576_c0_seq4, OfLcomp6576_c0_seq5, OfLcomp67331_c0_seq2, OfLcomp75074_c0_seq1, OfLcomp7542_c0_seq4, OfLcomp786983_c0_seq1, OfLcomp8371_c0_seq1, OfLcomp8371_c0_seq2, OfLcomp9153_c0_seq1, OfLcomp9153_c0_seq2, OfLcomp936_c0_seq1, OfLcomp936_c0_seq2, OfLcomp936_c0_seq3, OfLcomp9420_c0_seq1, OfLcomp9420_c0_seq2, OfLcomp9420_c0_seq3, OfLcomp9420_c0_seq4, OfLcomp9521_c0_seq1, OfLcomp9521_c0_seq2, OfLcomp9899_c0_seq1

These steps make up the pathway: Long day regulated expression of florigens
Plant Reactome R-OOF-8934036; GO: inflorescence development (GO:0010229)

Parent pathway: Inflorescence development